Fructose and mannose metabolism - Avibacterium volantium
KEGG pathway avt00051
Organism: Avibacterium volantium (Prokaryotes > Bacteria > other Gammaproteobacteria > Avibacterium)
Derived from the reference map by orthology, which does not show that the pathway is active here.
Class: Metabolism > Carbohydrate metabolism

## GDP-Man biosynthesis, Fru-6P => GDP-Man (module M01000, complete in this genome)
1. D-Fructose 6-phosphate <=> D-Mannose 6-phosphate. D-Mannose 6-phosphate <=> D-Fructose 6-phosphate (R00772, EC 5.3.1.8). Catalysed by mannose-6-phosphate isomerase: manA (NCTC3438_01948).
2. D-Mannose 6-phosphate <=> D-Mannose 1-phosphate (R01818, EC 5.4.2.8). Catalysed by phosphomannomutase: algC (NCTC3438_00319).
3. D-Mannose 1-phosphate => GDP-mannose. GTP + D-Mannose 1-phosphate <=> Diphosphate + GDP-mannose (R00885, EC 2.7.7.13). Catalysed by mannose-1-phosphate guanylyltransferase: manC1 (NCTC3438_00458).

## Further reactions
* D-Fructose => D-Fructose 6-phosphate. ATP + D-Fructose <=> ADP + D-Fructose 6-phosphate (R00760, EC 2.7.1.4). Catalysed by fructokinase: iolC_2 (NCTC3438_01804).
* D-Fructose 6-phosphate => D-Fructose 1,6-bisphosphate. ATP + D-Fructose 6-phosphate <=> ADP + D-Fructose 1,6-bisphosphate (R00756, EC 2.7.1.11). Catalysed by 6-phosphofructokinase 1: pfkA (NCTC3438_02000).
* D-Fructose 1,6-bisphosphate => D-Fructose 6-phosphate. D-Fructose 1,6-bisphosphate + H2O <=> D-Fructose 6-phosphate + Orthophosphate (R00762, EC 3.1.3.11). Catalysed by fructose-1,6-bisphosphatase II: glpX (NCTC3438_00366); fructose-1,6-bisphosphatase I: fbp (NCTC3438_01861).
* D-Fructose 1,6-bisphosphate <=> D-Glyceraldehyde 3-phosphate. D-Fructose 1,6-bisphosphate <=> Glycerone phosphate + D-Glyceraldehyde 3-phosphate (R01068, EC 4.1.2.13). Catalysed by fructose-bisphosphate aldolase, class II: fbaA (NCTC3438_00530).
* D-Glyceraldehyde 3-phosphate <=> Glycerone phosphate (R01015, EC 5.3.1.1). Catalysed by triosephosphate isomerase (TIM): tpiA (NCTC3438_00295).
* D-Fructose 1-phosphate <=> Glycerone phosphate + D-Glyceraldehyde (R02568, EC 4.1.2.13). Catalysed by fructose-bisphosphate aldolase, class II: fbaA.
* D-Fructose 1-phosphate => D-Fructose 1,6-bisphosphate. ATP + D-Fructose 1-phosphate <=> ADP + D-Fructose 1,6-bisphosphate (R13203, EC 2.7.1.56). Catalysed by 1-phosphofructokinase: lacC (NCTC3438_00120).
* D-Fructose => D-Fructose 1-phosphate. Protein N(pi)-phospho-L-histidine + D-Fructose <=> Protein histidine + D-Fructose 1-phosphate (R03232, EC 2.7.1.202). Catalysed by fructose PTS system EIIBC or EIIC component: fruA (NCTC3438_00119).
* D-Mannose => D-Mannose 6-phosphate. Protein N(pi)-phospho-L-histidine + D-Mannose <=> Protein histidine + D-Mannose 6-phosphate (R02630, EC 2.7.1.191). Catalysed by mannose PTS system EIIAB component: manX_3 (NCTC3438_01944), manX_1 (NCTC3438_00765); mannose PTS system EIIC component: manY_2 (NCTC3438_01945), manY_1 (NCTC3438_00764); mannose PTS system EIID component: manZ_3 (NCTC3438_01946), manZ_1 (NCTC3438_00763).
* alpha-D-Glucose <=> D-Fructose (R00878, EC 5.3.1.5). Catalysed by xylose isomerase: xylA (NCTC3438_00542).
* L-Fucose <=> L-Fuculose (R03163, EC 5.3.1.25, 5.3.1.3). Catalysed by L-fucose/D-arabinose isomerase: fucI (NCTC3438_00412).
* L-Fuculose => L-Fuculose 1-phosphate. ATP + L-Fuculose <=> ADP + L-Fuculose 1-phosphate (R03241, EC 2.7.1.51). Catalysed by L-fuculokinase: fucK (NCTC3438_00411).
* L-Fuculose 1-phosphate => (S)-Lactaldehyde + Glycerone phosphate. L-Fuculose 1-phosphate <=> Glycerone phosphate + (S)-Lactaldehyde (R02262, EC 4.1.2.17). Catalysed by L-fuculose-phosphate aldolase: fucA (NCTC3438_00409).
* D-Mannitol 1-phosphate <=> D-Fructose 6-phosphate. D-Mannitol 1-phosphate + NAD+ <=> D-Fructose 6-phosphate + NADH + H+ (R00758, EC 1.1.1.17). Catalysed by mannitol-1-phosphate 5-dehydrogenase: mtlD (NCTC3438_00630).
* D-Mannitol 1-phosphate <=> Mannitol. D-Mannitol 1-phosphate + H2O <=> Mannitol + Orthophosphate (R02167, EC 3.1.3.22). Catalysed by mannitol-1-/sugar-/sorbitol-6-/2-deoxyglucose-6-phosphatase: yniC (NCTC3438_01273).
* Mannitol => D-Mannitol 1-phosphate. Protein N(pi)-phospho-L-histidine + Mannitol <=> Protein histidine + D-Mannitol 1-phosphate (R02704, EC 2.7.1.197). Catalysed by mannitol PTS system EIICBA or EIICB component: mtlA (NCTC3438_00631).

## Modules complete in this genome
* GDP-Man biosynthesis, Fru-6P => GDP-Man (M01000)
